A0A8I6A7Z0
Organism: Rattus norvegicus (translated from human by orthology)
Identifier: A0A8I6A7Z0

Regulation collected from pathway and interaction resources:
A0A0G2QBZ5 activates A0A8I6A7Z0 [HINT, HPRD, HuRI, IntAct, SIGNOR, SPIKE, SignaLink3, Wang; PMID 1331778, 26871637, 15604093, 25416956, 32296183, 1310351, 1310259, 12112017, 23331499]
Rxra activates A0A8I6A7Z0 [HINT, HPRD, SIGNOR, SPIKE, SignaLink3, Wang; PMID 15528208, 29021580, 7565739, 1310351, 14691372, 23331499]
A0A8I6A7Z0 activates A0A8I6A7Z0 [HINT, SPIKE; PMID 22355136, 25933005, 31694317, 16081280, 2153268]
Nr0b2 (Nuclear receptor subfamily 0 group B member 2) activates A0A8I6A7Z0 [SignaLink3; PMID 11368516, 23331499]
Rara acts on A0A8I6A7Z0 [SPIKE; PMID 16081280, 2164682]
Thra (Thyroid hormone receptor alpha) activates A0A8I6A7Z0 [SIGNOR, SignaLink3; PMID 15650024, 23331499]
Prkd2 (Serine/threonine-protein kinase D2) acts on A0A8I6A7Z0 [PhosphoPoint, SPIKE; PMID 15231748]
Signalling regulators without a cited paper, each activates A0A8I6A7Z0: A6JJR8, Akt1, Mapk1, Mapk3 [Wang]
A0A8I6A7Z0 induces transcription of A0A8I6A7Z0 [ExTRI, PAZAR, RegNetwork, TFe, TRED, TRRUST, DoRothEA confidence A; PMID 10629091, 10734315, 10929206, 11158236, 11358817, 11683489, 11979430, 11980632, 12392082, 12767074, 12943740, 15651062, 15959780, 1650576, 16613989, 1668276, 16806674, 17622583, 17804711, 18075297, 20426865, 21554977, 7923214, 8388240, 8389001, 8397452, 9343411, 9343423, 9500212, 2153268]
Rara induces transcription of A0A8I6A7Z0 [DoRothEA-A, ExTRI, PAZAR, RegNetwork, TRED, TRRUST, DoRothEA confidence A; PMID 10629053, 10629091, 10929206, 11497266, 11839811, 1316240, 1318502, 14528273, 1650576, 16613989, 16782888, 16832676, 2153268, 2164682, 7969156, 8001825, 8388240, 9108446, 9184230]
A6KCU0 induces transcription of A0A8I6A7Z0 [ExTRI, RegNetwork, TRED, TRRUST, DoRothEA confidence A; PMID 10075839, 10929206, 1310259, 1650576]
Creb1 (Cyclic AMP-responsive element-binding protein 1) induces transcription of A0A8I6A7Z0 [DoRothEA-A, PAZAR, RegNetwork, TRED, DoRothEA confidence A; PMID 2153268, 2164682, 7969156]
A0A0G2QBZ5 induces transcription of A0A8I6A7Z0 [ExTRI, NTNU.Curated, SIGNOR; PMID 12767074, 1310351]
Myc (Myc proto-oncogene protein) represses transcription of A0A8I6A7Z0 [DoRothEA-A, HTRI, HTRIdb, RegNetwork, TFactS, TRED, DoRothEA confidence A; PMID 11085504, 12695333]
A0A8I5ZP60 induces transcription of A0A8I6A7Z0 [TRRUST; PMID 19934264]
A6HJ62 induces transcription of A0A8I6A7Z0 [GOA; PMID 12393611]
Ep300 induces transcription of A0A8I6A7Z0 [ENCODE-proximal, GOA; PMID 17641689]
Foxd3 induces transcription of A0A8I6A7Z0 [TRRUST, DoRothEA confidence D; PMID 23058321]
Hdac1 (Histone deacetylase 1) represses transcription of A0A8I6A7Z0 [TRRUST; PMID 14731134]
Jun (Transcription factor Jun) induces transcription of A0A8I6A7Z0 [HOCOMOCO, TRRUST, DoRothEA confidence A; PMID 9377582]
Med1 represses transcription of A0A8I6A7Z0 [GOA; PMID 16723356]
Pbrm1 induces transcription of A0A8I6A7Z0 [SIGNOR; PMID 15601824]
Transcription factors without a cited paper, each regulates transcription of A0A8I6A7Z0: Rxra [ENCODE-proximal, IntAct, ReMap, DoRothEA confidence B]
Binding partners, no direction known: A0A8I6APA0 [BioGRID, HINT, HPRD, Lit-BM-17, SPIKE; PMID 8754792, 17363140, 22355136, 25933005, 31694317, 12665583, 15604093]; A6JL20 [SPIKE, Wang; PMID 12403842]; Ep300 [SPIKE, Wang; PMID 8779723]; Ncoa3 [HPRD, Wang; PMID 12665583]; Ncor2 [HINT, HPRD, Wang; PMID 12665583, 15604093]; Smad2 [HPRD, SPIKE; PMID 15231748]